Tetrahydrofolate biosynthesis in Photorhabdus temperata J3

Class: Cofactor biosynthesis. Proteins placed by automatic annotation (unreviewed entries).

Sub-pathway: 2-amino-4-hydroxy-6-hydroxymethyl-7,8-dihydropteridine diphosphate from 7,8-dihydroneopterin triphosphate
Step 3 of 4: dihydroneopterin aldolase (EC 4.1.2.25); 7,8-dihydroneopterin epimerase (EC 5.1.99.8). Genes: folB (O185_08780, U7QZH6)
  7,8-dihydroneopterin = 6-hydroxymethyl-7,8-dihydropterin + glycolaldehyde [RHEA:10540]
  7,8-dihydroneopterin = 7,8-dihydromonapterin [RHEA:45328]

Sub-pathway: 7,8-dihydrofolate from 2-amino-4-hydroxy-6-hydroxymethyl-7,8-dihydropteridine diphosphate and 4-aminobenzoate
Step 1 of 2: dihydropteroate synthase (EC 2.5.1.15). Genes: folP (O185_00810, U7R8B3)
  (7,8-dihydropterin-6-yl)methyl diphosphate + 4-aminobenzoate = 7,8-dihydropteroate + diphosphate [RHEA:19949]
Step 2 of 2: tetrahydrofolate synthase (EC 6.3.2.17); dihydrofolate synthase (EC 6.3.2.12). Genes: O185_13160 (U7R232)
  (6S)-5,6,7,8-tetrahydrofolyl-(gamma-L-Glu)(n) + L-glutamate + ATP = (6S)-5,6,7,8-tetrahydrofolyl-(gamma-L-Glu)(n+1) + ADP + phosphate + H(+) [RHEA:10580]
  7,8-dihydropteroate + L-glutamate + ATP = 7,8-dihydrofolate + ADP + phosphate + H(+) [RHEA:23584]
  10-formyltetrahydrofolyl-(gamma-L-Glu)(n) + L-glutamate + ATP = 10-formyltetrahydrofolyl-(gamma-L-Glu)(n+1) + ADP + phosphate + H(+) [RHEA:51904]
  (6R)-5,10-methylenetetrahydrofolyl-(gamma-L-Glu)(n) + L-glutamate + ATP = (6R)-5,10-methylenetetrahydrofolyl-(gamma-L-Glu)(n+1) + ADP + phosphate + H(+) [RHEA:51912]

Sub-pathway: 5,6,7,8-tetrahydrofolate from 7,8-dihydrofolate
Step 1 of 1: dihydrofolate reductase (EC 1.5.1.3). Genes: folA (O185_07845, U7R4H4)
  (6S)-5,6,7,8-tetrahydrofolate + NADP(+) = 7,8-dihydrofolate + NADPH + H(+) [RHEA:15009]

Not placed at a step:
Other members. Genes: O185_06370 (U7R132)
